NADH dehydrogenase in Buttiauxella 3AFRM03

Genome GCF_003675305.1 (Gammaproteobacteria); 14 of 15 orthologous groups present.

- NuoB, NADH:ubiquinone oxidoreductase 20 kD subunit (chain B) or related Fe-S oxidoreductase (COG0377; EC 7.1.1.2): D8682_RS22620 (WP_034458804.1, 224 aa)
- NuoD, NADH:ubiquinone oxidoreductase 49 kD subunit (chain D) (COG0649; EC 7.1.1.2): D8682_RS22625 (WP_121815184.1, 603 aa)
- NuoK, NADH:ubiquinone oxidoreductase subunit 11 or 4L (chain K) (COG0713; EC 7.1.1.2): D8682_RS22660 (WP_034458791.1, 100 aa)
- NuoA, NADH:ubiquinone oxidoreductase subunit 3 (chain A) (COG0838; EC 7.1.1.2): D8682_RS22615 (WP_064544817.1, 148 aa)
- NuoJ, NADH:ubiquinone oxidoreductase subunit 6 (chain J) (COG0839; EC 7.1.1.2): D8682_RS22655 (WP_064544827.1, 185 aa)
- NuoC, NADH:ubiquinone oxidoreductase 27 kD subunit (chain C) (COG0852; EC 7.1.1.2): D8682_RS22625 (WP_121815184.1, 603 aa)
- NuoH, NADH:ubiquinone oxidoreductase subunit 1 (chain H) (COG1005; EC 7.1.1.2): D8682_RS22645 (WP_064512669.1, 325 aa)
- NuoN, NADH:ubiquinone oxidoreductase subunit 2 (chain N) (COG1007; EC 7.1.1.2): D8682_RS22675 (WP_064544832.1, 485 aa)
- NuoM, NADH:ubiquinone oxidoreductase subunit 4 (chain M) (COG1008; EC 7.1.1.2): D8682_RS22670 (WP_121815187.1, 509 aa)
- NuoL, Membrane H+-translocase/NADH:ubiquinone oxidoreductase subunit 5 (chain L)/Multisubunit Na+/H+ antiporter, MnhA subunit (COG1009; EC 7.1.1.2): D8682_RS22665 (WP_121815186.1, 613 aa)
- NuoG, NADH dehydrogenase/NADH:ubiquinone oxidoreductase 75 kD subunit (chain G) (COG1034; EC 7.1.1.2): D8682_RS22640 (WP_121815759.1, 907 aa)
- NuoI, Formate hydrogenlyase subunit 6/NADH:ubiquinone oxidoreductase 23 kD subunit (chain I) (COG1143; EC 7.1.1.2): D8682_RS02310 (WP_121813403.1, 1176 aa), D8682_RS16395 (WP_064542431.1, 180 aa), D8682_RS21320 (WP_064544375.1, 86 aa), D8682_RS22650 (WP_064544825.1, 180 aa)
- NuoF, NADH:ubiquinone oxidoreductase, NADH-binding 51 kD subunit (chain F) (COG1894; EC 7.1.1.2): D8682_RS22635 (WP_121815185.1, 446 aa)
- NuoE, NADH:ubiquinone oxidoreductase 24 kD subunit (chain E) (COG1905; EC 7.1.1.2): D8682_RS22630 (WP_064544821.1, 166 aa)
Not found in this genome: NDUFA12 (COG3761)
